# Aminobenzoate degradation - Acinetobacter oleivorans
KEGG pathway acd00627
Organism: Acinetobacter oleivorans (Prokaryotes > Bacteria > other Gammaproteobacteria > Acinetobacter)
Projected from a reference pathway through KEGG orthologs, so not all of it need apply to this organism.
Class: Metabolism > Xenobiotics biodegradation and metabolism

Anthranilate degradation, anthranilate => catechol (module M00637, complete in this genome)
1. Anthranilate => Catechol. Anthranilate + Oxygen + NADH + H+ <=> Catechol + Ammonia + CO2 + NAD+ (R00823, EC 1.14.12.1). Catalysed by anthranilate 1,2-dioxygenase (deaminating, decarboxylating) large subunit: AOLE_09970; anthranilate 1,2-dioxygenase (deaminating, decarboxylating) small subunit: AOLE_09975; anthranilate 1,2-dioxygenase reductase component: antC (AOLE_09980). Alternatively: Anthranilate + Oxygen + NADPH + H+ <=> Catechol + Ammonia + CO2 + NADP+ (R00825, EC 1.14.12.1). Catalysed by anthranilate 1,2-dioxygenase (deaminating, decarboxylating) large subunit: AOLE_09970; anthranilate 1,2-dioxygenase (deaminating, decarboxylating) small subunit: AOLE_09975; anthranilate 1,2-dioxygenase reductase component: antC.

Further reactions
  4-Hydroxy-3-methoxy-benzaldehyde => Vanillate. 4-Hydroxy-3-methoxy-benzaldehyde + NAD+ + H2O <=> Vanillate + NADH + H+ (R05699, EC 1.2.1.67). Catalysed by vanillin dehydrogenase: AOLE_13750.
  Vanillate => 3,4-Dihydroxybenzoate. Vanillate + Oxygen + NADH + H+ <=> 3,4-Dihydroxybenzoate + NAD+ + H2O + Formaldehyde (R05274, EC 1.14.13.82). Catalysed by vanillate monooxygenase: AOLE_13720; vanillate monooxygenase ferredoxin subunit: AOLE_13725.
  Crotonoyl-CoA => (S)-3-Hydroxybutanoyl-CoA. (S)-3-Hydroxybutanoyl-CoA <=> Crotonoyl-CoA + H2O (R03026, EC 4.2.1.17). Catalysed by enoyl-CoA hydratase: AOLE_12910, AOLE_18800, AOLE_11925.
  Thiobenzamide => Thiobenzamide S-oxide. Thiobenzamide + Oxygen + NADPH + H+ <=> Thiobenzamide S-oxide + NADP+ + H2O (R07836, EC 1.14.13.-). Catalysed by monooxygenase: AOLE_09490, AOLE_02225.
  Thiobenzamide S-oxide => Thiobenzamide S,S-dioxide. Thiobenzamide S-oxide + NADPH + H+ + Oxygen <=> Thiobenzamide S,S-dioxide + NADP+ + H2O (R07837, EC 1.14.13.-). Catalysed by monooxygenase: AOLE_09490, AOLE_02225.
  Benzamide => Benzoate. Benzamide + H2O <=> Benzoate + Ammonia (R05590, EC 3.5.1.4). Catalysed by amidase: AOLE_08520.

Modules complete in this genome
  Anthranilate degradation, anthranilate => catechol (M00637)
